Mismatch repair - Vescimonas coprocola
KEGG pathway vcop03430
Organism: Vescimonas coprocola (Prokaryotes > Bacteria > Clostridia > Vescimonas)
Genes are placed on KEGG's reference pathway by orthology. The organism may not use every step.
Class: Genetic Information Processing > Replication and repair

DNA mismatch repair (MMR) is a highly conserved biological pathway that plays a key role in maintaining genomic stability. MMR corrects DNA mismatches generated during DNA replication, thereby preventing mutations from becoming permanent in dividing cells. MMR also suppresses homologous recombination and was recently shown to play a role in DNA damage signaling. Defects in MMR are associated with genome-wide instability, predisposition to certain types of cancer including HNPCC, resistance to certain chemotherapeutic agents, and abnormalities in meiosis and sterility in mammalian systems. The Escherichia coli MMR pathway has been extensively studied and is well characterized. In E. coli, the mismatch-activated MutS-MutL-ATP complex licenses MutH to incise the nearest unmethylated GATC sequence. UvrD and an exonuclease generate a gap. This gap is filled by pol III and DNA ligase. The GATC sites are then methylated by Dam. Several human MMR proteins have been identified based on their homology to E. coli MMR proteins. These include human homologs of MutS and MutL. Although E. coli MutS and MutL proteins are homodimers, human MutS and MutL homologs are heterodimers. The role of hemimethylated dGATC sites as a signal for strand discrimination is not conserved from E. coli to human. Human MMR is presumed to be nick-directed in vivo, and is thought to discriminate daughter and template strands using a strand-specific nick.

## Genes
  mutS (MM50RIKEN_18970): DNA mismatch repair protein MutS [K03555]
  MM50RIKEN_12260: endonuclease MutS2 [K07456]
  mutS2 (MM50RIKEN_17150): endonuclease MutS2 [K07456]
  MM50RIKEN_18990: hypothetical protein [K03572]
  MM50RIKEN_08050: DNA helicase [K03657; EC 5.6.2.4]
  MM50RIKEN_17190: DNA helicase II [K03657; EC 5.6.2.4]
  MM50RIKEN_03380: exodeoxyribonuclease VII large subunit [K03601; EC 3.1.11.6]
  xseB (MM50RIKEN_03390): exodeoxyribonuclease 7 small subunit [K03602; EC 3.1.11.6]
  MM50RIKEN_00510: hypothetical protein [K07462; EC 3.1.-.-]
  MM50RIKEN_10760: hypothetical protein [K03111]
  MM50RIKEN_13570: hypothetical protein [K03111]
  MM50RIKEN_14910: hypothetical protein [K03111]
  dnaE (MM50RIKEN_06070): DNA-directed DNA polymerase [K02337; EC 2.7.7.7]
  polC (MM50RIKEN_05940): DNA polymerase III PolC-type [K03763; EC 2.7.7.7]
  dnaN (MM50RIKEN_22090): DNA polymerase III subunit beta [K02338; EC 2.7.7.7]
  MM50RIKEN_23010: DNA polymerase III, subunit gamma and tau [K02343; EC 2.7.7.7]
  MM50RIKEN_05320: hypothetical protein [K02340; EC 2.7.7.7]
  MM50RIKEN_23650: hypothetical protein [K02341; EC 2.7.7.7]
  MM50RIKEN_11360: DNA ligase (NAD(+)) LigA [K01972; EC 6.5.1.2]
  ligA (MM50RIKEN_14350): DNA ligase [K01972; EC 6.5.1.2]
  MM50RIKEN_09290: restriction endonuclease subunit M [K06223; EC 2.1.1.72]
